# CLEC1B
Organism: Sus scrofa

Ligands in cell-cell communication lists:
- PDPN: listed by ConnectomeDB2025; inferred from the human pair; PMID 25458834, 29853539